D-glycero-D-manno-heptose 7-phosphate biosynthesis in Zemynaea arenosa

Class: Carbohydrate biosynthesis. Proteins placed by automatic annotation (unreviewed entries).

Sub-pathway: D-glycero-alpha-D-manno-heptose 7-phosphate and D-glycero-beta-D-manno-heptose 7-phosphate from sedoheptulose 7-phosphate
Step 1 of 1: D-sedoheptulose-7-phosphate isomerase (EC 5.3.1.28). Genes: gmhA (E4L96_18285, A0A4Y9S222)
  2 D-sedoheptulose 7-phosphate = D-glycero-alpha-D-manno-heptose 7-phosphate + D-glycero-beta-D-manno-heptose 7-phosphate [RHEA:27489]
